Isopentenyl diphosphate biosynthesis via DXP pathway in Acetobacter tropicalis

Class: Isoprenoid biosynthesis. Proteins placed by automatic annotation (unreviewed entries).

Sub-pathway: isopentenyl diphosphate from 1-deoxy-D-xylulose 5-phosphate
Step 1 of 6: 1-deoxy-D-xylulose-5-phosphate reductoisomerase (EC 1.1.1.267). Genes: dxr (AtDm6_0708, A0A095B9P9)
  2-C-methyl-D-erythritol 4-phosphate + NADP(+) = 1-deoxy-D-xylulose 5-phosphate + NADPH + H(+) [RHEA:13717]
Step 3 of 6: 4-(cytidine 5'-diphospho)-2-C-methyl-D-erythritol kinase (EC 2.7.1.148). Genes: ispE (AtDm6_0169, A0A094ZWV0)
  4-CDP-2-C-methyl-D-erythritol + ATP = 4-CDP-2-C-methyl-D-erythritol 2-phosphate + ADP + H(+) [RHEA:18437]
Step 4 of 6: 2-C-methyl-D-erythritol 2,4-cyclodiphosphate synthase (EC 4.6.1.12); 2-C-methyl-D-erythritol 4-phosphate cytidylyltransferase (EC 2.7.7.60). Genes: ispDF (AtDm6_2454, A0A095B0C7)
  4-CDP-2-C-methyl-D-erythritol 2-phosphate = 2-C-methyl-D-erythritol 2,4-cyclic diphosphate + CMP [RHEA:23864]
  2-C-methyl-D-erythritol 4-phosphate + CTP + H(+) = 4-CDP-2-C-methyl-D-erythritol + diphosphate [RHEA:13429]
Step 5 of 6: (E)-4-hydroxy-3-methylbut-2-enyl-diphosphate synthase (flavodoxin) (EC 1.17.7.3). Genes: ispG (AtDm6_2930, A0A094YL05)
  (2E)-4-hydroxy-3-methylbut-2-enyl diphosphate + oxidized [flavodoxin] + H2O + 2 H(+) = 2-C-methyl-D-erythritol 2,4-cyclic diphosphate + reduced [flavodoxin] [RHEA:43604]
Step 6 of 6: 4-hydroxy-3-methylbut-2-enyl diphosphate reductase (EC 1.17.7.4). Genes: ispH (AtDm6_3300, A0A094YFX7)
  isopentenyl diphosphate + 2 oxidized [2Fe-2S]-[ferredoxin] + H2O = (2E)-4-hydroxy-3-methylbut-2-enyl diphosphate + 2 reduced [2Fe-2S]-[ferredoxin] + 2 H(+) [RHEA:24488]
  dimethylallyl diphosphate + 2 oxidized [2Fe-2S]-[ferredoxin] + H2O = (2E)-4-hydroxy-3-methylbut-2-enyl diphosphate + 2 reduced [2Fe-2S]-[ferredoxin] + 2 H(+) [RHEA:24825]
